# Nitrogen metabolism - Cellulomonas wangsupingiae
KEGG pathway cwn00910
Organism: Cellulomonas wangsupingiae (Prokaryotes > Bacteria > Actinomycetota > Cellulomonas)
The steps and any description are KEGG's general ones. This genome's genes are matched to them by orthology.
Class: Metabolism > Energy metabolism

[Reactions]
* Nitrite => Ammonia. Ammonia + 3 NAD+ + 2 H2O <=> Nitrite + 3 NADH + 3 H+ (R00787, EC 1.7.1.15). Catalysed by nitrite reductase (NADH) large subunit: nirB (NP075_09215); nitrite reductase (NADH) small subunit: nirD (NP075_09220).
* Ammonia => L-Glutamine. ATP + L-Glutamate + Ammonia <=> ADP + Orthophosphate + L-Glutamine (R00253, EC 6.3.1.2). Catalysed by glutamine synthetase: glnA (NP075_11130), glnA (NP075_11160).
* L-Glutamate <=> Ammonia. L-Glutamate + NAD+ + H2O <=> 2-Oxoglutarate + Ammonia + NADH + H+ (R00243, EC 1.4.1.3). Catalysed by glutamate dehydrogenase (NAD(P)+): NP075_12570.
* L-Glutamate <=> Ammonia. L-Glutamate + NADP+ + H2O <=> 2-Oxoglutarate + Ammonia + NADPH + H+ (R00248, EC 1.4.1.13, 1.4.1.3, 1.4.1.4). Catalysed by glutamate dehydrogenase (NAD(P)+): NP075_12570; glutamate dehydrogenase (NADP+): gdhA (NP075_15195); glutamate synthase (NADPH) large chain: gltB (NP075_10380); glutamate synthase (NADPH) small chain: NP075_10375.
* L-Glutamine => L-Glutamate. 2 L-Glutamate + NADP+ <=> L-Glutamine + 2-Oxoglutarate + NADPH + H+ (R00114, EC 1.4.1.13). Catalysed by glutamate synthase (NADPH) large chain: gltB; glutamate synthase (NADPH) small chain: NP075_10375.
* CO2 => HCO3-. HCO3- + H+ <=> CO2 + H2O (R10092, EC 4.2.1.1). Catalysed by carbonic anhydrase: NP075_04970.

[Other genes on the map]
* NP075_09135: MFS transporter [K02575]
